Wybutosine-tRNA(Phe) biosynthesis in Lachnellula occidentalis

Class: tRNA modification. Proteins placed by automatic annotation (unreviewed entries).

Member: tRNA(Phe) [7-(3-amino-3-carboxypropyl)wyosine(37)-O]-methyltransferase (EC 2.1.1.290); tRNA(Phe) {7-[3-amino-3-(methoxycarbonyl)propyl]wyosine(37)-N}-methoxycarbonyltransferase (EC 2.3.1.231). Genes: ppm2 (LOCC1_G002132, A0A8H8S3S9)
  7-[(3S)-3-amino-3-carboxypropyl]wyosine(37) in tRNA(Phe) + S-adenosyl-L-methionine = 7-[(3S)-(3-amino-3-methoxycarbonyl)propyl]wyosine(37) in tRNA(Phe) + S-adenosyl-L-homocysteine [RHEA:36903]
  7-[(3S)-(3-amino-3-methoxycarbonyl)propyl]wyosine(37) in tRNA(Phe) + S-adenosyl-L-methionine + CO2 = wybutosine(37) in tRNA(Phe) + S-adenosyl-L-homocysteine + 2 H(+) [RHEA:37119]
